701042.4 (emmamglass/ProbioticsAndWomensHealth): Pentose phosphate pathway
Organism: Mycobacterium marseillense
20 reactions and 31 genes.
The model file names no subsystems; reactions are grouped by the subsystem or pathway that their identifiers have in BiGG, VMH, KEGG or MetaCyc, so a group may be only a fragment of its pathway.
Identifiers like mmal:CKJ54_18095 are KEGG genes, often of other species, which seem to stand in for this genome's matching genes.

1. Phosphoglucomutase, EC 5.4.2.2, 5.4.2.7
   Ribose 1-phosphate <-> alpha-D-Ribose 5-phosphate  (cytosol)
   Genes: mmal:CKJ54_18095 or salx:SALLE_v1c03860

2. Transketolase, EC 2.2.1.1
   D-Xylulose5-phosphate + alpha-D-Ribose 5-phosphate <-> Glyceraldehyde3-phosphate + Sedoheptulose7-phosphate  (cytosol)
   Genes: rfa:A3L23_04943 or mmal:CKJ54_14795 or apv:Apar_0129

3. 2-Deoxy-D-Ribose-5-Phosphate Acetaldehyde-Lyase (D-Glyceraldehyde-3-Phosphate-Forming), EC 4.1.2.4
   deoxyribose-5-phosphate <-> Glyceraldehyde3-phosphate + Acetaldehyde  (cytosol)
   Genes: mmal:CKJ54_21710

4. Transaldolase, EC 2.2.1.2
   Sedoheptulose7-phosphate + Glyceraldehyde3-phosphate <-> D-fructose-6-phosphate + D-Erythrose4-phosphate  (cytosol)
   Genes: mmal:CKJ54_14800 or mmal:CKJ54_14655

5. D-Fructose 6-phosphate:D-glyceraldehyde-3-phosphate glycolaldehyde transferase, EC 2.2.1.1
   D-Xylulose5-phosphate + D-Erythrose4-phosphate <-> Glyceraldehyde3-phosphate + 6-O-phosphonato-beta-D-fructofuranose  (cytosol)
   Genes: rfa:A3L23_04943 or mmal:CKJ54_14795 or apv:Apar_0129

6. ATP:(R)-glycerate 2-phosphotransferase, EC 2.7.1.-, 2.7.1.165, 2.7.1.31
   ATP + Glycerate <-> ADP + 2-Phospho-D-glycerate + H+  (cytosol)
   Genes: caer:CSV91_07250 or mit:OCO_22350

7. Ribokinase, EC 2.7.1.15
   ATP + D-Ribose <-> ADP + H+ + ribose-5-phosphate  (cytosol)
   Genes: mmal:CKJ54_07730 or mmal:CKJ54_01450

8. 5-phosphoribose pyrophosphorylase, EC 2.7.6.1
   ATP + ribose-5-phosphate <-> AMP + H+ + PRPP  (cytosol)
   Genes: mmal:CKJ54_05145

9. 5-phosphoribose isomerase, EC 5.3.1.6
   ribose-5-phosphate <-> D-Ribulose5-phosphate  (cytosol)
   Genes: mmal:CKJ54_07580

10. Phosphogluconate Dehydrogenase (Decarboxylating), EC 1.1.1.351, 1.1.1.44
   6-Phospho-D-gluconate + NADP <-> D-Ribulose5-phosphate + NADPH + CO2  (cytosol)
   Genes: mkr:MKOR_00050 or mmal:CKJ54_12245 or snu:SPNA45_01674 or mmal:CKJ54_05610

11. Erythrose-4-Phosphate Epimerase, EC 5.1.3.1
   D-Ribulose5-phosphate <-> D-Xylulose5-phosphate  (cytosol)
   Genes: mmal:CKJ54_14970

12. D-Xylulose 5-Phosphate D-Glyceraldehyde-3-Phosphate-Lyase (Adding Phosphate; Acetyl-Phosphate-Forming), EC 4.1.2.22, 4.1.2.9
   Phosphate + D-Xylulose5-phosphate -> H2O + Glyceraldehyde3-phosphate + Acetylphosphate  (cytosol)
   Genes: mmal:CKJ54_12155

13. Deoxyribokinase, EC 2.7.1.15
   ADP + H+ + deoxyribose-5-phosphate <-> Thyminose + ATP  (cytosol)
   Genes: mmal:CKJ54_07730 or mmal:CKJ54_01450

14. 6-phosphoglucose dehydrogenase, EC 1.1.1.49
   NADP + beta-D-Glucose 6-phosphate <-> 6-phospho-D-glucono-1-5-lactone + NADPH + H+  (cytosol)
   Genes: mmal:CKJ54_11525 or mmal:CKJ54_05605 or mmal:CKJ54_14805

15. 6-Phosphogluconolactonase, EC 3.1.1.31
   H2O + 6-phospho-D-glucono-1-5-lactone <-> H+ + 6-Phospho-D-gluconate  (cytosol)
   Genes: mmal:CKJ54_14815

16. Gluconokinase, EC 2.7.1.12
   GLCN + ATP <-> ADP + H+ + 6-Phospho-D-gluconate  (cytosol)
   Genes: ttk:TST_0022 or mmal:CKJ54_11205

17. beta-D-Glucose:NADP+ 1-oxoreductase, EC 1.1.1.119, 1.1.1.47
   NADP + beta-D-Glucose <-> Gluconolactone + NADPH + H+  (cytosol)
   Genes: bam:Bamb_6448 or boj:CBF45_02215 or mye:AB431_25680

18. beta-D-Glucose:NAD+ 1-oxoreductase, EC 1.1.1.118, 1.1.1.47
   NAD + beta-D-Glucose <-> NADH + H+ + Gluconolactone  (cytosol)
   Genes: bam:Bamb_6448 or boj:CBF45_02215 or mye:AB431_25680

19. D-Glucono-1,5-lactone lactonohydrolase, EC 3.1.1.17
   H2O + Gluconolactone <-> GLCN + H+  (cytosol)
   Genes: axe:P40_15360

20. D-Gluconate:(acceptor) 2-oxidoreductase, EC 1.1.99.3
   FAD + GLCN <-> 2-Dehydro-D-gluconate + FADH2  (cytosol)
   Genes: spib:G8759_01540

Genes: mmal:CKJ54_18095, salx:SALLE_v1c03860, caer:CSV91_07250, mit:OCO_22350, mmal:CKJ54_21710, mmal:CKJ54_14800, mmal:CKJ54_14655, mmal:CKJ54_07730, mmal:CKJ54_01450, mmal:CKJ54_11525, mmal:CKJ54_05605, mmal:CKJ54_14805, mkr:MKOR_00050, mmal:CKJ54_12245, snu:SPNA45_01674, mmal:CKJ54_05610, bam:Bamb_6448, boj:CBF45_02215, mye:AB431_25680, rfa:A3L23_04943, mmal:CKJ54_14795, apv:Apar_0129, mmal:CKJ54_05145, ttk:TST_0022, mmal:CKJ54_11205, mmal:CKJ54_07580, axe:P40_15360, mmal:CKJ54_14970, mmal:CKJ54_14815, spib:G8759_01540, mmal:CKJ54_12155